Vesicle trafficking > exocytic trafficking > Exocyst complex > component EXO70
Marchantia polymorpha, MapMan bin assignment (PLAZA 5.0)

Identifier: 22.5.1.1
Parent bin: Vesicle trafficking > exocytic trafficking > Exocyst complex

Genes assigned to this bin (3):
- Mapoly0134s0013
- Mapoly0153s0012
- Mapoly0113s0036
